Organism: Kocuria rhizophila DC2201, genome GCF_000010285.1 (Actinomycetota); 4 of 7 orthologous groups of one pathway present.

- Dcd, dCTP deaminase (COG0717; EC 3.5.4.13): KRH_RS01830 (WP_012397453.1, 192 aa)
- Dut, dUTP pyrophosphatase (dUTPase) (COG0756; EC 3.6.1.23): KRH_RS06970 (WP_012398491.1, 153 aa)
- ThyA, Thymidylate synthase (COG0207; EC 2.1.1.45): KRH_RS02745 (WP_012397642.1, 273 aa)
- Tmk, Thymidylate kinase (COG0125; EC 2.7.4.9): KRH_RS09285 (WP_012398949.1, 218 aa)
Not found in this genome: NrdD (COG1328), Dut2 (COG4508), ThyX (COG1351)

Pathway or system: Thymidylate biosynthesis.
